Valine, leucine, and isoleucine metabolism in Sinorhizobium medicae WSM419
Subsystem of EMBL GEMs Sinorhizobium medicae WSM419, a genome-scale metabolic model of Sinorhizobium medicae WSM419. It holds 20 reactions and 21 genes.
The model file names no subsystems; reactions are grouped by the subsystem or pathway that their identifiers have in BiGG, VMH, KEGG or MetaCyc, so a group may be only a fragment of its pathway.

1. 3-hydroxyisobutyryl-CoA hydrolase (3HBCOAHL), EC 3.1.2.4
   H2O + (S)-3-Hydroxyisobutyryl-CoA → CoA + H+ + 3-Hydroxy-2-methylpropanoate  (cytosol)
   Genes: YP_001328831.1

2. 3-hydroxyisobutyrate dehydrogenase (HIBDkt), EC 1.1.1.35
   NAD+ + 3-Hydroxy-2-methylpropanoate → H+ + NADH + (S)-Methylmalonate semialdehyde  (cytosol)
   Genes: YP_001312981.1

3. Acyl CoA dehydrogenase  isobutyryl CoA (ACOADH2), EC 1.3.99.2
   O2 + 2 Isobutyryl-CoA → 2 H2O + 2 2-Methylprop-2-enoyl-CoA  (cytosol)
   Genes: YP_001312979.1 or YP_001314319.1

4. Dihydroxy-acid dehydratase (2,3-dihydroxy-3-methylbutanoate) (DHAD1), EC 4.2.1.9
   (R)-2,3-Dihydroxy-3-methylbutanoate → 3-Methyl-2-oxobutanoate + H2O  (cytosol)
   Genes: YP_001312763.1 or YP_001313211.1 or YP_001328388.1

5. 2-isopropylmalate synthase (IPPS), EC 2.3.3.13
   3-Methyl-2-oxobutanoate + Acetyl-CoA + H2O → 3-Carboxy-3-hydroxy-4-methylpentanoate + CoA + H+  (cytosol)
   Genes: YP_001326409.1 or YP_001327954.1

6. 2-isopropylmalate hydratase (IPPMIb), EC 4.2.1.33
   2-Isopropylmaleate + H2O ⇌ 3-Carboxy-3-hydroxy-4-methylpentanoate  (cytosol)
   Genes: YP_001328720.1 or (YP_001328690.1 and YP_001328720.1)

7. Valine transaminase (VALTA), EC 2.6.1.6
   2-Oxoglutarate + L-Valine ⇌ 3-Methyl-2-oxobutanoate + L-Glutamate  (cytosol)
   Genes: YP_001326276.1 or YP_001329078.1

8. Valine-pyruvate aminotransferase (VPAMTr), EC 2.6.1.66
   3-Methyl-2-oxobutanoate + L-Alanine → Pyruvate + L-Valine  (cytosol)
   Genes: YP_001327624.1

9. 2-aceto-2-hydroxybutanoate synthase (ACHBS), EC 2.2.1.6
   2-Oxobutanoate + H+ + Pyruvate → (S)-2-Aceto-2-hydroxybutanoate + CO2  (cytosol)
   Genes: YP_001327675.1 and YP_001327676.1

10. Ketol-acid reductoisomerase (2-Acetolactate) (KARA2), EC 1.1.1.86
   (S)-2-Aceto-2-hydroxybutanoate + H+ + NADPH ⇌ (R)-2,3-Dihydroxy-3-methylpentanoate + NADP+  (cytosol)
   Genes: YP_001327631.1

11. Dihydroxy-acid dehydratase (2,3-dihydroxy-3-methylpentanoate) (DHAD2), EC 4.2.1.9
   (R)-2,3-Dihydroxy-3-methylpentanoate → (S)-3-Methyl-2-oxopentanoate + H2O  (cytosol)
   Genes: YP_001312763.1 or YP_001313211.1 or YP_001328388.1

12. Isoleucine transaminase (ILETA), EC 2.6.1.42
   2-Oxoglutarate + L-Isoleucine ⇌ (S)-3-Methyl-2-oxopentanoate + L-Glutamate  (cytosol)
   Genes: YP_001326276.1 or YP_001329078.1

13. Leucine transaminase (LEUTA), EC 2.6.1.67
   2-Oxoglutarate + L-Leucine ⇌ 4-Methyl-2-oxopentanoate + L-Glutamate  (cytosol)
   Genes: YP_001326276.1 or YP_001329078.1

14. Leucine transaminase (irreversible) (LEUTAi), EC 2.6.1.67
   4-Methyl-2-oxopentanoate + L-Glutamate → 2-Oxoglutarate + L-Leucine  (cytosol)
   Genes: YP_001326276.1

15. Acetolactate synthase (ACLS), EC 2.2.1.6
   H+ + 2 Pyruvate → (S)-2-Acetolactate + CO2  (cytosol)
   Genes: YP_001327789.1 or (YP_001327675.1 and YP_001327676.1)

16. Ketol-acid reductoisomerase (2,3-dihydroxy-3-methylbutanoate) (KARA1), EC 1.1.1.86
   (R)-2,3-Dihydroxy-3-methylbutanoate + NADP+ ⇌ (S)-2-Acetolactate + H+ + NADPH  (cytosol)
   Genes: YP_001327631.1

17. 3-isopropylmalate dehydrogenase (IPMD), EC 1.1.1.85
   3-Carboxy-2-hydroxy-4-methylpentanoate + NAD+ → 3-Carboxy-4-methyl-2-oxopentanoate + H+ + NADH  (cytosol)
   Genes: YP_001328837.1

18. 2-Oxo-4-methyl-3-carboxypentanoate decarboxylation (OMCDC), EC 1.1.1.85
   3-Carboxy-4-methyl-2-oxopentanoate + H+ → 4-Methyl-2-oxopentanoate + CO2  (cytosol)
   Genes: none (spontaneous)

19. 3-isopropylmalate dehydratase (IPPMIa), EC 4.2.1.33
   3-Carboxy-2-hydroxy-4-methylpentanoate ⇌ 2-Isopropylmaleate + H2O  (cytosol)
   Genes: YP_001328720.1 or (YP_001328690.1 and YP_001328720.1)

20. L-threonine deaminase (THRD_L), EC 4.3.1.19
   L-Threonine → 2-Oxobutanoate + Ammonium  (cytosol)
   Genes: YP_001312441.1 or YP_001327054.1